Hormone signaling, transport, and metabolism

Organism: Vicia faba var. faba
Source: Plant Reactome R-VFA-2744341

Inferred computationally, by protein orthology, from the curated rice pathway; names of forms and residue numbers follow that pathway's proteins.

Part of: Metabolism and regulation
Sub-pathways:
- Strigolactone biosynthesis (followed by: Strigolactone signaling)
- Strigolactone signaling
- IAA biosynthesis I
- IAA biosynthesis II
- IAA biosynthesis VI (via indole-3-acetamide)
- Brassinosteroid biosynthesis II
- Cytokinins 7-N-glucoside biosynthesis
- Cytokinins 9-N-glucoside biosynthesis
- Cytokinins-O-glucoside biosynthesis
- Jasmonic acid biosynthesis
- Jasmonic acid signaling
- GA12 biosynthesis
- Gibberellin biosynthesis I (non C-3, non C-13 hydroxylation)
- Gibberellin biosynthesis II (early C-3 hydroxylation)
- Gibberellin biosynthesis III (early C-13 hydroxylation)
- ABA biosynthesis and mediated signaling
- Abscisic acid homeostasis
- Ethylene biosynthesis and signaling
- Brassinosteroid signaling
- Gibberellin signaling
- Salicylic acid signaling
- Auxin signalling
- Auxin transport

Genes (sub-pathways included) (293): Vfaba.Hedin2.R1.1g006440, Vfaba.Hedin2.R1.1g013880, Vfaba.Hedin2.R1.1g021560, Vfaba.Hedin2.R1.1g021600, Vfaba.Hedin2.R1.1g060000, Vfaba.Hedin2.R1.1g063000, Vfaba.Hedin2.R1.1g068200, Vfaba.Hedin2.R1.1g068440, Vfaba.Hedin2.R1.1g083480, Vfaba.Hedin2.R1.1g083520, Vfaba.Hedin2.R1.1g112240, Vfaba.Hedin2.R1.1g112320, Vfaba.Hedin2.R1.1g120520, Vfaba.Hedin2.R1.1g126920, Vfaba.Hedin2.R1.1g137000, Vfaba.Hedin2.R1.1g150280, Vfaba.Hedin2.R1.1g154840, Vfaba.Hedin2.R1.1g158440, Vfaba.Hedin2.R1.1g163760, Vfaba.Hedin2.R1.1g170240, Vfaba.Hedin2.R1.1g174240, Vfaba.Hedin2.R1.1g184960, Vfaba.Hedin2.R1.1g193280, Vfaba.Hedin2.R1.1g202880, Vfaba.Hedin2.R1.1g217440, Vfaba.Hedin2.R1.1g233320, Vfaba.Hedin2.R1.1g239720, Vfaba.Hedin2.R1.1g242440, Vfaba.Hedin2.R1.1g245920, Vfaba.Hedin2.R1.1g258320, Vfaba.Hedin2.R1.1g260120, Vfaba.Hedin2.R1.1g260200, Vfaba.Hedin2.R1.1g260240, Vfaba.Hedin2.R1.1g261520, Vfaba.Hedin2.R1.1g269200, Vfaba.Hedin2.R1.1g276560, Vfaba.Hedin2.R1.1g287480, Vfaba.Hedin2.R1.1g288200, Vfaba.Hedin2.R1.1g291360, Vfaba.Hedin2.R1.1g305320, Vfaba.Hedin2.R1.1g305360, Vfaba.Hedin2.R1.1g315600, Vfaba.Hedin2.R1.1g322840, Vfaba.Hedin2.R1.1g330400, Vfaba.Hedin2.R1.1g335320, Vfaba.Hedin2.R1.1g347240, Vfaba.Hedin2.R1.1g348200, Vfaba.Hedin2.R1.1g348320, Vfaba.Hedin2.R1.1g365600, Vfaba.Hedin2.R1.1g365920, Vfaba.Hedin2.R1.1g374920, Vfaba.Hedin2.R1.1g375040, Vfaba.Hedin2.R1.1g379040, Vfaba.Hedin2.R1.1g387160, Vfaba.Hedin2.R1.1g406640, Vfaba.Hedin2.R1.1g410440, Vfaba.Hedin2.R1.1g427840, Vfaba.Hedin2.R1.1g427880, Vfaba.Hedin2.R1.1g435800, Vfaba.Hedin2.R1.1g435840, Vfaba.Hedin2.R1.1g441240, Vfaba.Hedin2.R1.1g448240, Vfaba.Hedin2.R1.1g460160, Vfaba.Hedin2.R1.1g467200, Vfaba.Hedin2.R1.1g471520, Vfaba.Hedin2.R1.1g478280, Vfaba.Hedin2.R1.1g494600, Vfaba.Hedin2.R1.2g015400, Vfaba.Hedin2.R1.2g035800, Vfaba.Hedin2.R1.2g056200, Vfaba.Hedin2.R1.2g062960, Vfaba.Hedin2.R1.2g063080, Vfaba.Hedin2.R1.2g063240, Vfaba.Hedin2.R1.2g063280, Vfaba.Hedin2.R1.2g063320, Vfaba.Hedin2.R1.2g063360, Vfaba.Hedin2.R1.2g064280, Vfaba.Hedin2.R1.2g066520, Vfaba.Hedin2.R1.2g073840, Vfaba.Hedin2.R1.2g075120, Vfaba.Hedin2.R1.2g077240, Vfaba.Hedin2.R1.2g083000, Vfaba.Hedin2.R1.2g088920, Vfaba.Hedin2.R1.2g090120, Vfaba.Hedin2.R1.2g090320, Vfaba.Hedin2.R1.2g094000, Vfaba.Hedin2.R1.2g095760, Vfaba.Hedin2.R1.2g104520, Vfaba.Hedin2.R1.2g113280, Vfaba.Hedin2.R1.2g114440, Vfaba.Hedin2.R1.2g120960, Vfaba.Hedin2.R1.2g133440, Vfaba.Hedin2.R1.2g137840, Vfaba.Hedin2.R1.2g144080, Vfaba.Hedin2.R1.2g162360, Vfaba.Hedin2.R1.2g172560, Vfaba.Hedin2.R1.2g173840, Vfaba.Hedin2.R1.2g174360, Vfaba.Hedin2.R1.2g179960, Vfaba.Hedin2.R1.2g192080, Vfaba.Hedin2.R1.2g194160, Vfaba.Hedin2.R1.2g199840, Vfaba.Hedin2.R1.2g204560, Vfaba.Hedin2.R1.2g244160, Vfaba.Hedin2.R1.2g252080, Vfaba.Hedin2.R1.2g252120, Vfaba.Hedin2.R1.2g252160, Vfaba.Hedin2.R1.2g252200, Vfaba.Hedin2.R1.2g268200, Vfaba.Hedin2.R1.2g271200, Vfaba.Hedin2.R1.3g016040, Vfaba.Hedin2.R1.3g056800, Vfaba.Hedin2.R1.3g059560, Vfaba.Hedin2.R1.3g059680, Vfaba.Hedin2.R1.3g062200, Vfaba.Hedin2.R1.3g068120, Vfaba.Hedin2.R1.3g069400, Vfaba.Hedin2.R1.3g071960, Vfaba.Hedin2.R1.3g072800, Vfaba.Hedin2.R1.3g076040, Vfaba.Hedin2.R1.3g078720, Vfaba.Hedin2.R1.3g079400, Vfaba.Hedin2.R1.3g082000, Vfaba.Hedin2.R1.3g084560, Vfaba.Hedin2.R1.3g084960, Vfaba.Hedin2.R1.3g089080, Vfaba.Hedin2.R1.3g093880, Vfaba.Hedin2.R1.3g103960, Vfaba.Hedin2.R1.3g104160, Vfaba.Hedin2.R1.3g104440, Vfaba.Hedin2.R1.3g117200, Vfaba.Hedin2.R1.3g119880, Vfaba.Hedin2.R1.3g122080, Vfaba.Hedin2.R1.3g146240, Vfaba.Hedin2.R1.3g146280, Vfaba.Hedin2.R1.3g158320, Vfaba.Hedin2.R1.3g170800, Vfaba.Hedin2.R1.3g178040, Vfaba.Hedin2.R1.3g178080, Vfaba.Hedin2.R1.3g180400, Vfaba.Hedin2.R1.3g186320, Vfaba.Hedin2.R1.3g195360, Vfaba.Hedin2.R1.3g195440, Vfaba.Hedin2.R1.3g197560, Vfaba.Hedin2.R1.3g198320, Vfaba.Hedin2.R1.3g199800, Vfaba.Hedin2.R1.3g202800, Vfaba.Hedin2.R1.3g207800, Vfaba.Hedin2.R1.3g210320, Vfaba.Hedin2.R1.3g212480, Vfaba.Hedin2.R1.3g213120, Vfaba.Hedin2.R1.3g220120, Vfaba.Hedin2.R1.3g220600, Vfaba.Hedin2.R1.3g229520, Vfaba.Hedin2.R1.3g234120, Vfaba.Hedin2.R1.3g236120, Vfaba.Hedin2.R1.4g002520, Vfaba.Hedin2.R1.4g002560, Vfaba.Hedin2.R1.4g015360, Vfaba.Hedin2.R1.4g019440, Vfaba.Hedin2.R1.4g038760, Vfaba.Hedin2.R1.4g045400, Vfaba.Hedin2.R1.4g047760, Vfaba.Hedin2.R1.4g047840, Vfaba.Hedin2.R1.4g049760, Vfaba.Hedin2.R1.4g058960, Vfaba.Hedin2.R1.4g064040, Vfaba.Hedin2.R1.4g065360, Vfaba.Hedin2.R1.4g066200, Vfaba.Hedin2.R1.4g066280, Vfaba.Hedin2.R1.4g066320, Vfaba.Hedin2.R1.4g073960, Vfaba.Hedin2.R1.4g081600, Vfaba.Hedin2.R1.4g095400, Vfaba.Hedin2.R1.4g106560, Vfaba.Hedin2.R1.4g107560, Vfaba.Hedin2.R1.4g122720, Vfaba.Hedin2.R1.4g131560, Vfaba.Hedin2.R1.4g134080, Vfaba.Hedin2.R1.4g138520, Vfaba.Hedin2.R1.4g143800, Vfaba.Hedin2.R1.4g146880, Vfaba.Hedin2.R1.4g152520, Vfaba.Hedin2.R1.4g154520, Vfaba.Hedin2.R1.4g158240, Vfaba.Hedin2.R1.4g178080, Vfaba.Hedin2.R1.4g186200, Vfaba.Hedin2.R1.4g186640, Vfaba.Hedin2.R1.4g195040, Vfaba.Hedin2.R1.4g197840, Vfaba.Hedin2.R1.4g206480, Vfaba.Hedin2.R1.4g208440, Vfaba.Hedin2.R1.4g209520, Vfaba.Hedin2.R1.4g212240, Vfaba.Hedin2.R1.4g212280, Vfaba.Hedin2.R1.4g212440, Vfaba.Hedin2.R1.4g219360, Vfaba.Hedin2.R1.4g232400, Vfaba.Hedin2.R1.4g237600, Vfaba.Hedin2.R1.5g003440, Vfaba.Hedin2.R1.5g004960, Vfaba.Hedin2.R1.5g008400, Vfaba.Hedin2.R1.5g010040, Vfaba.Hedin2.R1.5g010080, Vfaba.Hedin2.R1.5g010160, Vfaba.Hedin2.R1.5g011160, Vfaba.Hedin2.R1.5g012040, Vfaba.Hedin2.R1.5g034920, Vfaba.Hedin2.R1.5g039840, Vfaba.Hedin2.R1.5g050000, Vfaba.Hedin2.R1.5g060160, Vfaba.Hedin2.R1.5g070640, Vfaba.Hedin2.R1.5g072160, Vfaba.Hedin2.R1.5g081600, Vfaba.Hedin2.R1.5g100640, Vfaba.Hedin2.R1.5g112280, Vfaba.Hedin2.R1.5g115240, Vfaba.Hedin2.R1.5g115600, Vfaba.Hedin2.R1.5g121040, Vfaba.Hedin2.R1.5g122880, Vfaba.Hedin2.R1.5g128280, Vfaba.Hedin2.R1.5g128320, Vfaba.Hedin2.R1.5g128360, Vfaba.Hedin2.R1.5g136800, Vfaba.Hedin2.R1.5g137240, Vfaba.Hedin2.R1.5g137280, Vfaba.Hedin2.R1.5g137320, Vfaba.Hedin2.R1.5g137360, Vfaba.Hedin2.R1.5g137400, Vfaba.Hedin2.R1.5g137440, Vfaba.Hedin2.R1.5g158080, Vfaba.Hedin2.R1.5g159200, Vfaba.Hedin2.R1.5g169520, Vfaba.Hedin2.R1.5g170680, Vfaba.Hedin2.R1.5g176680, Vfaba.Hedin2.R1.5g187480, Vfaba.Hedin2.R1.5g187600, Vfaba.Hedin2.R1.5g187680, Vfaba.Hedin2.R1.5g190920, Vfaba.Hedin2.R1.5g192680, Vfaba.Hedin2.R1.6g017680, Vfaba.Hedin2.R1.6g019200, Vfaba.Hedin2.R1.6g020400, Vfaba.Hedin2.R1.6g023240, Vfaba.Hedin2.R1.6g027480, Vfaba.Hedin2.R1.6g037680, Vfaba.Hedin2.R1.6g037720, Vfaba.Hedin2.R1.6g040280, Vfaba.Hedin2.R1.6g047320, Vfaba.Hedin2.R1.6g049280, Vfaba.Hedin2.R1.6g049960, Vfaba.Hedin2.R1.6g058640, Vfaba.Hedin2.R1.6g068280, Vfaba.Hedin2.R1.6g071640, Vfaba.Hedin2.R1.6g071920, Vfaba.Hedin2.R1.6g072280, Vfaba.Hedin2.R1.6g073800, Vfaba.Hedin2.R1.6g087040, Vfaba.Hedin2.R1.6g115560, Vfaba.Hedin2.R1.6g120040, Vfaba.Hedin2.R1.6g131280, Vfaba.Hedin2.R1.6g157480, Vfaba.Hedin2.R1.6g164240, Vfaba.Hedin2.R1.6g173520, Vfaba.Hedin2.R1.6g181720, Vfaba.Hedin2.R1.6g183280, Vfaba.Hedin2.R1.6g183320, Vfaba.Hedin2.R1.6g183400, Vfaba.Hedin2.R1.6g186400, Vfaba.Hedin2.R1.6g187520, Vfaba.Hedin2.R1.6g189440, Vfaba.Hedin2.R1.6g191440, Vfaba.Hedin2.R1.6g191480, Vfaba.Hedin2.R1.6g200080, Vfaba.Hedin2.R1.Ung002000, Vfaba.Hedin2.R1.Ung007560, Vfaba.Hedin2.R1.Ung011440, Vfaba.Hedin2.R1.Ung011960, Vfaba.Hedin2.R1.Ung017840, Vfaba.Hedin2.R1.Ung019160, Vfaba.Hedin2.R1.Ung031480, Vfaba.Hedin2.R1.Ung043000, Vfaba.Hedin2.R1.Ung047560, Vfaba.Hedin2.R1.Ung052080, Vfaba.Hedin2.R1.Ung069240, Vfaba.Hedin2.R1.Ung070880, Vfaba.Hedin2.R1.Ung082640, Vfaba.Hedin2.R1.Ung092000, Vfaba.Hedin2.R1.Ung092040, Vfaba.Hedin2.R1.Ung097480, Vfaba.Hedin2.R1.Ung115760, Vfaba.Hedin2.R1.Ung115800, Vfaba.Hedin2.R1.Ung120280